MapMan bin: Protein biosynthesis > ribosome biogenesis > large ribosomal subunit (LSU) > LSU proteome > component RPL18a
Species: Schrenkiella parvula
Database: MapMan bin assignment (PLAZA 5.0)
Identifier: 17.1.2.1.19
Parent bin: Protein biosynthesis > ribosome biogenesis > large ribosomal subunit (LSU) > LSU proteome

Genes assigned to this bin (3):
- Sp1g25840
- Sp4g16750
- Sp3g12870
